Tetrahydrofolate biosynthesis in Streptomyces pacificus

Class: Cofactor biosynthesis. Proteins placed by automatic annotation (unreviewed entries).

Sub-pathway: 2-amino-4-hydroxy-6-hydroxymethyl-7,8-dihydropteridine diphosphate from 7,8-dihydroneopterin triphosphate
Step 3 of 4: dihydroneopterin aldolase (EC 4.1.2.25). Genes: folB (SCWH03_54440, A0A6A0B1N3)
  7,8-dihydroneopterin = 6-hydroxymethyl-7,8-dihydropterin + glycolaldehyde [RHEA:10540]
Step 4 of 4: 2-amino-4-hydroxy-6-hydroxymethyldihydropteridine diphosphokinase (EC 2.7.6.3). Genes: folK (SCWH03_54430, A0A6A0B3S7)
  6-hydroxymethyl-7,8-dihydropterin + ATP = (7,8-dihydropterin-6-yl)methyl diphosphate + AMP + H(+) [RHEA:11412]

Sub-pathway: 7,8-dihydrofolate from 2-amino-4-hydroxy-6-hydroxymethyl-7,8-dihydropteridine diphosphate and 4-aminobenzoate
Step 1 of 2: dihydropteroate synthase (EC 2.5.1.15). Genes: folP (SCWH03_54460, A0A6A0B3S3)
  (7,8-dihydropterin-6-yl)methyl diphosphate + 4-aminobenzoate = 7,8-dihydropteroate + diphosphate [RHEA:19949]

Not placed at a step:
Other members. Genes: folP (SCWH03_39730, A0A6A0AZ80)
